Organism: Streptococcus uberis 0140J. Proteins placed by automatic annotation (unreviewed entries).

Sub-pathway: D-ribose 5-phosphate from beta-D-ribopyranose
Step 2 of 2: ribokinase (EC 2.7.1.15). Genes: rbsK (SUB1311, B9DUX4)
  D-ribose + ATP = D-ribose 5-phosphate + ADP + H(+) [RHEA:13697]

Pathway: D-ribose degradation (carbohydrate metabolism) in Streptococcus uberis 0140J.
